Organism: Magnetospirillum gryphiswaldense MSR-1. Proteins placed by automatic annotation (unreviewed entries).

Sub-pathway: 5-aminolevulinate from L-glutamyl-tRNA(Glu)
Step 1 of 2: glutamyl-tRNA reductase (EC 1.2.1.70). Genes: hemA (MGMSRv2__3744, V6F686)
  (S)-4-amino-5-oxopentanoate + tRNA(Glu) + NADP(+) = L-glutamyl-tRNA(Glu) + NADPH + H(+) [RHEA:12344]

Sub-pathway: 5-aminolevulinate from glycine
Step 1 of 1: 5-aminolevulinate synthase (EC 2.3.1.37). Genes: hemA (MGMSRv2__0299, V6EWE6)
  succinyl-CoA + glycine + H(+) = 5-aminolevulinate + CO2 + CoA [RHEA:12921]

Sub-pathway: coproporphyrinogen-III from 5-aminolevulinate
Step 1 of 4: porphobilinogen synthase (EC 4.2.1.24). Genes: hemB (MGMSRv2__1119, V6EYR3)
  2 5-aminolevulinate = porphobilinogen + 2 H2O + H(+) [RHEA:24064]
Step 2 of 4: hydroxymethylbilane synthase (EC 2.5.1.61). Genes: HEMC (MGMSRv2__0905, V6EXY3)
  4 porphobilinogen + H2O = hydroxymethylbilane + 4 NH4(+) [RHEA:13185]
Step 4 of 4: uroporphyrinogen decarboxylase (EC 4.1.1.37). Genes: hemE (MGMSRv2__3313, V6F7R6)
  uroporphyrinogen III + 4 H(+) = coproporphyrinogen III + 4 CO2 [RHEA:19865]

Sub-pathway: protoporphyrinogen-IX from coproporphyrinogen-III (AdoMet route)
Step 1 of 1: coproporphyrinogen dehydrogenase (EC 1.3.98.3). Genes: hemN (MGMSRv2__0816, V6F165)
  coproporphyrinogen III + 2 S-adenosyl-L-methionine = protoporphyrinogen IX + 2 5'-deoxyadenosine + 2 L-methionine + 2 CO2 [RHEA:15425]

Sub-pathway: protoporphyrin-IX from protoporphyrinogen-IX
Step 1 of 1. Genes: MGMSRv2__3315 (V6F4T2)
  protoporphyrinogen IX + 3 A = protoporphyrin IX + 3 AH2 [RHEA:62000]

Pathway: protoporphyrin-IX biosynthesis (porphyrin-containing compound metabolism) in Magnetospirillum gryphiswaldense MSR-1.
